Organism: Reticulibacter mediterranei. Proteins placed by automatic annotation (unreviewed entries).

Member: cytochrome-c oxidase (EC 7.1.1.9). Genes: KSF_028610 (A0A8J3N1N8)
  4 Fe(II)-[cytochrome c] + O2 + 8 H(+)(in) = 4 Fe(III)-[cytochrome c] + 2 H2O + 4 H(+)(out) [RHEA:11436]

Pathway: oxidative phosphorylation (energy metabolism) in Reticulibacter mediterranei.
